RNA processing > organelle machinery > RNA modification > C-to-U RNA editing > PPR-type RNA editing factor activities > RNA editing factor (CRR2)
Populus trichocarpa, MapMan bin assignment (PLAZA 5.0)

Identifier: 16.11.3.3.4.62
Parent bin: RNA processing > organelle machinery > RNA modification > C-to-U RNA editing > PPR-type RNA editing factor activities

Genes assigned to this bin (1):
- LOC7481515 (pentatricopeptide repeat-containing protein At3g46790, chloroplastic)
